Pathway: Vitamin digestion and absorption - Pituophis catenifer annectens (San Diego gophersnake)
KEGG pathway pcae04977
Organism: Pituophis catenifer annectens (San Diego gophersnake) (Eukaryotes > Animals > Reptiles > Squamata)
The steps and any description are KEGG's general ones. This genome's genes are matched to them by orthology.
Class: Organismal Systems > Digestive system

[Interactions and regulation (reference wiring, genes placed by orthology)]
* Cyanocobalamin/Methylcobalamin/Cobamide coenzyme binds MMACHC.
* TCN2/139326298 [TCN2] binds Cyanocobalamin/Methylcobalamin/Cobamide coenzyme.
* Retinol binds RBP2.

[Genes]
* LRAT (139320604): phosphatidylcholine-retinol O-acyltransferase [K00678; EC 2.3.1.135]
* 139325299: ATP-binding cassette, subfamily C (CFTR/MRP), member 1 [K05665; EC 7.6.2.3]
* ABCD4 (139314851): ATP-binding cassette, subfamily D (ALD), member 4 [K05678; EC 7.6.2.8]
* APOA1 (139323213): (RefSeq) apolipoprotein A-I [K08757]
* SCARB1 (139322262): (RefSeq) scavenger receptor class B member 1 [K13885]
* 139318008: pancreatic triacylglycerol lipase [K14073; EC 3.1.1.3]
* SLC5A6 (139319087): solute carrier family 5 (sodium-dependent multivitamin transporter), member 6 [K14386]
* APOB (139308977): (RefSeq) apolipoprotein B-100 [K14462]
* 139317087: glutamate carboxypeptidase II (folate hydrolase 1) [K14592; EC 3.4.17.21]
* SLC19A1 (139327452): solute carrier family 19 (folate transporter), member 1 [K14609]
* SLC19A2 (139316937): solute carrier family 19 (thiamine transporter), member 2/3 [K14610]
* SLC19A3 (139318423): solute carrier family 19 (thiamine transporter), member 2/3 [K14610]
* 139319385: solute carrier family 23 (nucleobase transporter), member 1 [K14611]
* SLC23A1 (139326016): solute carrier family 23 (nucleobase transporter), member 1 [K14611]
* LMBRD1 (139324894): LMBR1 domain-containing protein 1 [K14617]
* MMACHC (139315261): cyanocobalamin reductase (cyanide-eliminating) / alkylcobalamin dealkylase [K14618; EC 1.16.1.6, 2.5.1.151]
* TCN2 (139321743): transcobalamin-2 [K14619]
* 139326298: transcobalamin-2 [K14619]
* 139314531: riboflavin transporter 2 [K14620]
* PLB1 (139321098): phospholipase B1, membrane-associated [K14621; EC 3.1.1.4, 3.1.1.5]
* RBP2 (139318367): retinol binding protein 2 [K14622]
* AMN (139311699): (RefSeq) protein amnionless [K18259]
